# Gap junction - Rattus norvegicus (rat)
KEGG pathway rno04540
Organism: Rattus norvegicus (rat) (Eukaryotes > Animals > Mammals > Rodents)
Projected from a reference pathway through KEGG orthologs, so not all of it need apply to this organism.
Class: Cellular Processes > Cellular community - eukaryotes

Gap junctions contain intercellular channels that allow direct communication between the cytosolic compartments of adjacent cells. Each gap junction channel is formed by docking of two 'hemichannels', each containing six connexins, contributed by each neighboring cell. These channels permit the direct transfer of small molecules including ions, amino acids, nucleotides, second messengers and other metabolites between adjacent cells. Gap junctional communication is essential for many physiological events, including embryonic development, electrical coupling, metabolic transport, apoptosis, and tissue homeostasis. Communication through Gap Junction is sensitive to a variety of stimuli, including changes in the level of intracellular Ca2+, pH, transjunctional applied voltage and phosphorylation/dephosphorylation processes. This figure represents the possible activation routes of different protein kinases involved in Cx43 and Cx36 phosphorylation.

Interactions and regulation
Lpar1 is linked to 1-Acyl-sn-glycerol 3-phosphate (relation type not given).
Lpar1 activates Gnai3/Gnai1/Gnai2.
Gnai3/Gnai1/Gnai2 activates Kras/Nras/Hras.
Kras/Nras/Hras activates Raf1.
Raf1 activates Map2k1/Map2k2.
Map2k1/Map2k2 activates Mapk1/Mapk3.
Mapk1/Mapk3 inhibits Gja1/Gjd2 by phosphorylation.
Gja1/Gjd2 binds Gja1/Gjd2 and Tjp1.
Gja1 binds Gja1.
Pdgfb group (Pdgfb, Pdgfa, Egf, Pdgfd, Pdgfc) activates Egfr/Pdgfrb/Pdgfra.
Egfr/Pdgfrb/Pdgfra activates Grb2 and Src.
Grb2 activates Sos1/Sos2.
Sos1/Sos2 activates Kras/Nras/Hras.
Src activates Map3k2.
Src acts indirectly on Gja1/Gjd2.
Map3k2 activates Map2k5.
Map2k5 activates Mapk7.
Mapk7 inhibits Gja1/Gjd2 by phosphorylation.
Csnk1d activates Gja1 by phosphorylation.
Gja1 binds Tubal3 group (Tubal3, Tuba1c, Tuba4a, Tuba3a, Tuba3b, Tuba8, Tuba1b, Tuba1a) and Tubb3 group (Tubb3, Tubb2b, Tubb4a, Tubb5, Tubb4b, Tubb6, Tubb2a, Tubb1).
Adrb1 is linked to L-Noradrenaline (relation type not given).
Adrb1 activates Gnas.
Gnas activates Adcy6 group (Adcy6, Adcy8, Adcy9, Adcy1, Adcy4, Adcy3, Adcy5, Adcy2, Adcy7).
Adcy6 group is linked to Prkaca/Prkacb via 3',5'-Cyclic AMP.
Prkaca/Prkacb acts indirectly on Gja1/Gjd2.
Cdk1 inhibits Gja1/Gjd2 by phosphorylation.
Drd1 is linked to Dopamine (relation type not given).
Drd1 activates Gnas.
Drd2 is linked to Dopamine (relation type not given).
Drd2 activates Gnai3/Gnai1/Gnai2.
Gnai3/Gnai1/Gnai2 inhibits Adcy6 group.
Htr2c/Htr2b/Htr2a is linked to Serotonin (relation type not given).
Htr2c/Htr2b/Htr2a activates Gna11/Gnaq.
Gna11/Gnaq activates Plcb1 group (Plcb1, Plcb4, Plcb3, Plcb2).
Plcb1 group is linked to Prkca/Prkcg/Prkcb via Diacylglycerol.
Plcb1 group is linked to Itpr1/Itpr3/Itpr2 via D-myo-Inositol 1,4,5-trisphosphate.
Prkca/Prkcg/Prkcb acts indirectly on Gja1/Gjd2.
Itpr1/Itpr3/Itpr2 is linked to Prkca/Prkcg/Prkcb via Calcium cation.
Grm1/Grm5 is linked to L-Glutamate (relation type not given).
Grm1/Grm5 activates Gna11/Gnaq.
Gucy1b1 group (Gucy1b1, Gucy1b2, Gucy1a1, Gucy1a2) is linked to Prkg2/Prkg1 via 3',5'-Cyclic GMP.
Gucy1b1 group is linked to Nitric oxide (relation type not given).
Prkg2/Prkg1 acts indirectly on Gja1/Gjd2.

Genes
Mapk7 (114509): mitogen-activated protein kinase 7 [K04464; EC 2.7.11.24]
Mapk1 (116590): mitogen-activated protein kinase 1 [K04371; EC 2.7.11.24]
Lpar1 (116744): lysophosphatidic acid receptor 1 [K04289]
Map2k1 (170851): dual specificity mitogen-activated protein kinase kinase 1 [K04368; EC 2.7.12.2]
Map3k2 (171492): mitogen-activated protein kinase kinase kinase 2 [K04420; EC 2.7.11.25]
Drd1 (24316): D(1A) dopamine receptor [K04144]
Drd2 (24318): D(2) dopamine receptor [K04145]
Egfr (24329): epidermal growth factor receptor precursor [K04361; EC 2.7.10.1]
Gja1 (24392): gap junction alpha-1 protein [K07372]
Grm1 (24414): metabotropic glutamate receptor 1 isoform alpha precursor [K04603]
Grm5 (24418): metabotropic glutamate receptor 5 precursor [K04604]
Kras (24525): GTPase KRas [K07827]
Nras (24605): GTPase NRas [K07828]
Tubb3 (246118): tubulin beta-3 chain [K07375]
Pdgfb (24628): platelet-derived growth factor subunit B precursor [K17386]
Pdgfrb (24629): platelet-derived growth factor receptor beta precursor [K05089; EC 2.7.10.1]
Plcb1 (24654): 1-phosphatidylinositol 4,5-bisphosphate phosphodiesterase beta-1 [K05858; EC 3.1.4.11]
Prkca (24680): protein kinase C alpha type [K02677; EC 2.7.11.13]
Prkcg (24681): protein kinase C gamma type [K19663; EC 2.7.11.13]
Raf1 (24703): RAF proto-oncogene serine/threonine-protein kinase [K04366; EC 2.7.11.1]
Gnas (24896): SCG6 (secretogranin VI) isoform SCG6 precursor [K04632]
Adrb1 (24925): beta-1 adrenergic receptor [K04141]
Prkcb (25023): protein kinase C beta type isoform 2 [K19662; EC 2.7.11.13]
Plcb4 (25031): 1-phosphatidylinositol 4,5-bisphosphate phosphodiesterase beta-4 [K05858; EC 3.1.4.11]
Htr2c (25187): 5-hydroxytryptamine receptor 2C [K04157]
Gucy1b1 (25202): guanylate cyclase soluble subunit beta-1 [K12319; EC 4.6.1.2]
Gucy1b2 (25206): guanylate cyclase soluble subunit beta-2 isoform 2 [K12319; EC 4.6.1.2]
Itpr1 (25262): inositol 1,4,5-trisphosphate receptor type 1 isoform 3 [K04958]
Pdgfa (25266): platelet-derived growth factor subunit A precursor [K04359]
Pdgfra (25267): platelet-derived growth factor receptor alpha precursor [K04363; EC 2.7.10.1]
Adcy6 (25289): adenylate cyclase type 6 isoform 2 [K08046; EC 4.6.1.1]
Egf (25313): pro-epidermal growth factor precursor [K04357]
Prkg2 (25523): cGMP-dependent protein kinase 2 [K19477; EC 2.7.11.12]
Prkaca (25636): cAMP-dependent protein kinase catalytic subunit alpha [K04345; EC 2.7.11.11]
Gnai3 (25643): guanine nucleotide-binding protein G(i) subunit alpha [K04630]
Itpr3 (25679): inositol 1,4,5-trisphosphate receptor type 3 [K04960]
Gnai1 (25686): guanine nucleotide-binding protein G(i) subunit alpha-1 [K04630]
Tubb2b (291081): tubulin beta-2B chain [K07375]
Tubal3 (291287): tubulin alpha chain-like 3 [K07374]
Tubb4a (29213): tubulin beta-4A chain [K07375]
Tubb5 (29214): tubulin beta-5 chain [K07375]
Adcy8 (29241): adenylate cyclase type 8 [K08048; EC 4.6.1.1]
Tjp1 (292994): tight junction protein ZO-1 [K05701]
Plcb3 (29322): 1-phosphatidylinositol 4,5-bisphosphate phosphodiesterase beta-3 [K05858; EC 3.1.4.11]
Prkacb (293508): cAMP-dependent protein kinase catalytic subunit beta [K04345; EC 2.7.11.11]
Hras (293621): GTPase HRas [K02833]
Map2k5 (29568): dual specificity mitogen-activated protein kinase kinase 5 isoform a [K04463; EC 2.7.12.2]
Htr2b (29581): 5-hydroxytryptamine receptor 2B [K04157]
Htr2a (29595): 5-hydroxytryptamine receptor 2A [K04157]
Tubb4b (296554): tubulin beta-4B chain [K07375]
Tuba1c (300218): tubulin alpha-1C chain [K07374]
Adcy9 (302950): adenylate cyclase type 9 [K08049; EC 4.6.1.1]
Adcy1 (305509): adenylate cyclase type 1 [K08041; EC 4.6.1.1]
Tubb6 (307351): tubulin beta-6 chain [K07375]
Sos1 (313845): son of sevenless homolog 1 [K03099]
Tuba4a (316531): tubulin alpha-4A chain [K07374]
Hrasl1 (367858): GTPase HRas [K02833]
Gucy1a1 (497757): guanylate cyclase soluble subunit alpha-1 [K12318; EC 4.6.1.2]
Tubb2a (498736): tubulin beta-2A chain [K07375]
Tuba3a (500319): tubulin alpha-3 chain [K07374]
Tuba3b (500363): tubulin alpha-3 chain [K07374]
Tuba8 (500377): tubulin alpha-8 chain [K07374]
Tuba1b (500929): tubulin alpha-1B chain [K07374]
Gjd2 (50564): gap junction delta-2 protein [K07373]
Mapk3 (50689): mitogen-activated protein kinase 3 [K04371; EC 2.7.11.24]
Adcy4 (54223): adenylate cyclase type 4 [K08044; EC 4.6.1.1]
Cdk1 (54237): cyclin-dependent kinase 1 [K02087; EC 2.7.11.22, 2.7.11.23]
Prkg1 (54286): cGMP-dependent protein kinase 1 [K07376; EC 2.7.11.12]
Map2k2 (58960): dual specificity mitogen-activated protein kinase kinase 2 [K04369; EC 2.7.12.2]
Tuba1a (64158): tubulin alpha-1A chain [K07374]
Csnk1d (64462): casein kinase I isoform delta [K08959; EC 2.7.11.1]
Adcy3 (64508): adenylate cyclase type 3 [K08043; EC 4.6.1.1]
Adcy5 (64532): adenylate cyclase type 5 [K08045; EC 4.6.1.1]
Gucy1a2 (66012): guanylate cyclase soluble subunit alpha-2 [K12318; EC 4.6.1.2]
Pdgfd (66018): platelet-derived growth factor D precursor [K05450]
Tubb1 (679312): tubulin beta-1 chain isoform X1 [K07375]
Pdgfc (79429): platelet-derived growth factor C precursor [K05450]
Grb2 (81504): growth factor receptor-bound protein 2 [K04364]
Adcy2 (81636): adenylate cyclase type 2 [K08042; EC 4.6.1.1]
Gna11 (81662): guanine nucleotide-binding protein subunit alpha-11 [K04635]
Gnai2 (81664): guanine nucleotide-binding protein G(i) subunit alpha-2 [K04630]
Gnaq (81666): guanine nucleotide-binding protein G(q) subunit alpha [K04634]
Itpr2 (81678): inositol 1,4,5-trisphosphate receptor type 2 [K04959]
Src (83805): proto-oncogene tyrosine-protein kinase Src [K05704; EC 2.7.10.2]
Adcy7 (84420): adenylate cyclase type 7 [K08047; EC 4.6.1.1]
Plcb2 (85240): 1-phosphatidylinositol 4,5-bisphosphate phosphodiesterase beta-2 [K05858; EC 3.1.4.11]
Sos2 (85384): son of sevenless homolog 2 [K03099]

Compounds on the reference map, across all species
L-Glutamate; Calcium cation; Diacylglycerol; Nitric oxide; L-Noradrenaline; 3',5'-Cyclic AMP; 1-Acyl-sn-glycerol 3-phosphate; Serotonin; 3',5'-Cyclic GMP; D-myo-Inositol 1,4,5-trisphosphate; Dopamine

Related pathways
MAPK signaling pathway; Calcium signaling pathway; Cytokine-cytokine receptor interaction; Phosphatidylinositol signaling system; Neuroactive ligand-receptor interaction

References
Saez JC et al. Plasma membrane channels formed by connexins: their regulation and functions. Physiol Rev 83:1359-400 (2003) doi:10.1152/physrev.00007.2003
Warn-Cramer BJ and Lau AF. Regulation of gap junctions by tyrosine protein kinases. Biochim Biophys Acta 1662:81-95 (2004) doi:10.1016/j.bbamem.2003.10.018
Warn-Cramer BJ et al. Regulation of connexin-43 gap junctional intercellular communication by mitogen-activated protein kinase. J Biol Chem 273:9188-96 (1998) PMID:9535909
Roerig B and Feller MB. Neurotransmitters and gap junctions in developing neural circuits. Brain Res Brain Res Rev 32:86-114 (2000) doi:10.1016/S0165-0173(99)00069-7
Hatton GI. Synaptic modulation of neuronal coupling. Cell Biol Int 22:765-80 (1998) doi:10.1006/cbir.1998.0386
Cruciani V and Mikalsen SO. Connexins, gap junctional intercellular communication and kinases. Biol Cell 94:433-43 (2002) doi:10.1016/S0248-4900(02)00014-X
Giepmans BN. Gap junctions and connexin-interacting proteins. Cardiovasc Res 62:233-45 (2004) doi:10.1016/j.cardiores.2003.12.009
Laird DW. Connexin phosphorylation as a regulatory event linked to gap junction internalization and degradation. Biochim Biophys Acta 1711:172-82 (2005) doi:10.1016/j.bbamem.2004.09.009
Peracchia C. Chemical gating of gap junction channels; roles of calcium, pH and calmodulin. Biochim Biophys Acta 1662:61-80 (2004) doi:10.1016/j.bbamem.2003.10.020
Bukauskas FF and Verselis VK. Gap junction channel gating. Biochim Biophys Acta 1662:42-60 (2004) doi:10.1016/j.bbamem.2004.01.008
